# Nucleotide excision repair - Pyrobaculum sp. WP30
KEGG pathway pyw03420
Organism: Pyrobaculum sp. WP30 (Prokaryotes > Archaea > Thermoproteota > Pyrobaculum)
The steps and any description are KEGG's general ones. This genome's genes are matched to them by orthology.
Class: Genetic Information Processing > Replication and repair

[Genes]
- PYWP30_01856: Rad3-related DNA helicase [K10844; EC 5.6.2.3]
- PYWP30_00776: ERCC4-type nuclease [K10848; EC 3.1.-.-]
- PYWP30_01810: monomeric archaeal DNA polymerase sliding clamp [K04802]
- PYWP30_02264: DNA polymerase sliding clamp subunit (PCNA-like) [K04802]
- PYWP30_00076: DNA ligase I, ATP-dependent (dnl1) [K10747; EC 6.5.1.1, 6.5.1.6, 6.5.1.7]
